GMP biosynthesis via salvage pathway in Agrobacterium tumefaciens

Class: Purine metabolism. Proteins placed by automatic annotation (unreviewed entries).

Sub-pathway: GMP from guanine
Step 1 of 1: hypoxanthine phosphoribosyltransferase (EC 2.4.2.8); xanthine phosphoribosyltransferase (EC 2.4.2.22). Genes: gpt (RU07_19255, A0A0D0KLD0)
  GMP + diphosphate = guanine + 5-phospho-alpha-D-ribose 1-diphosphate [RHEA:25424]
  IMP + diphosphate = hypoxanthine + 5-phospho-alpha-D-ribose 1-diphosphate [RHEA:17973]
  XMP + diphosphate = xanthine + 5-phospho-alpha-D-ribose 1-diphosphate [RHEA:10800]
